OGFR
Organism: Macaca mulatta

Ligands in cell-cell communication lists:
PENK: listed by ConnectomeDB2025; inferred from the human pair; PMID 17332915